L-homocysteine biosynthesis in Sphingomonas alpina

Class: Amino-acid biosynthesis. Proteins placed by automatic annotation (unreviewed entries).

Sub-pathway: L-homocysteine from S-adenosyl-L-homocysteine
Step 1 of 1: adenosylhomocysteinase (EC 3.13.2.1). Genes: ahcY (H3Z74_07715, A0A7H0LMY6)
  S-adenosyl-L-homocysteine + H2O = L-homocysteine + adenosine [RHEA:21708]
